DTDP-L-rhamnose biosynthesis in Geoalkalibacter subterraneus

Class: Carbohydrate biosynthesis. Proteins placed by automatic annotation (unreviewed entries).

Member: dTDP-4-dehydrorhamnose 3,5-epimerase (EC 5.1.3.13). Genes: GSUB_08210 (A0A0B5FGU8)
  dTDP-4-dehydro-6-deoxy-alpha-D-glucose = dTDP-4-dehydro-beta-L-rhamnose [RHEA:16969]
Member: dTDP-4-dehydrorhamnose reductase (EC 1.1.1.133). Genes: GSUB_08200 (A0A0B5FSI0)
  dTDP-beta-L-rhamnose + NADP(+) = dTDP-4-dehydro-beta-L-rhamnose + NADPH + H(+) [RHEA:21796]
